A KEGG organism pathway
Organism: Mirounga angustirostris (Northern elephant seal) (Eukaryotes > Animals > Mammals > Carnivora)
Genes are placed on KEGG's reference pathway by orthology. The organism may not use every step.
Only part of this genome's gene assignments is listed here.

## Interactions and regulation (reference wiring, genes placed by orthology)
  Key: -> activation, -| inhibition, => induced expression, =| repressed expression, --- binding, -+- dissociation, ..> indirect effect, -/- lost interaction, ... state change.
  BRCA2 --- SEM1/123836445 [SHFM1]

## Genes
  PNPT1 (123851288): polyribonucleotide nucleotidyltransferase [K00962; EC 2.7.7.8]
  CDK1 (123846462): cyclin-dependent kinase 1 [K02087; EC 2.7.11.22, 2.7.11.23]
  123859260: cyclin-dependent kinase 1 [K02087; EC 2.7.11.22, 2.7.11.23]
  CDK2 (123843652): cyclin-dependent kinase 2 [K02206; EC 2.7.11.22]
  MCM5 (123843311): DNA replication licensing factor MCM5 [K02209; EC 5.6.2.3]
  MCM7 (123844827): DNA replication licensing factor MCM7 [K02210; EC 5.6.2.3]
  MCM4 (123859087): DNA replication licensing factor MCM4 [K02212; EC 5.6.2.3]
  CHEK1 (123857684): serine/threonine-protein kinase CHEK1 [K02216; EC 2.7.11.1]
  POLD1 (123855897): DNA polymerase delta subunit 1 [K02327; EC 2.7.7.7]
  POLD2 (123835773): DNA polymerase delta subunit 2 [K02328]
  MCM2 (123864008): DNA replication licensing factor MCM2 [K02540; EC 5.6.2.3]
  MCM3 (123837801): DNA replication licensing factor MCM3 [K02541; EC 5.6.2.3]
  MCM6 (123839458): DNA replication licensing factor MCM6 [K02542; EC 5.6.2.3]
  RAD1 (123833848): cell cycle checkpoint protein [K02830; EC 3.1.11.2]
  TOP3B (123852847): DNA topoisomerase III [K03165; EC 5.6.2.1]
  TOP3A (123854462): DNA topoisomerase III [K03165; EC 5.6.2.1]
  POLD3 (123857513): DNA polymerase delta subunit 3 [K03504]
  POLD4 (123856904): DNA polymerase delta subunit 4 [K03505]
  TP53 (123854560): tumor protein p53 [K04451]
  RAD51 (123861336): DNA repair protein RAD51 [K04482]
  ATM (123857848): serine-protein kinase ATM [K04728; EC 2.7.11.1]
  ATR (123863755): serine/threonine-protein kinase ATR [K06640; EC 2.7.11.1]
  RAD17 (123840904): cell cycle checkpoint protein [K06662]
  RPA1 (123854400): replication factor A1 [K07466]
  MLH1 (123863957): DNA mismatch repair protein MLH1 [K08734]
  MSH6 (123851332): DNA mismatch repair protein MSH6 [K08737]
  BRCA2 (123839637): breast cancer 2 susceptibility protein [K08775]
  MUS81 (123856941): crossover junction endonuclease MUS81 [K08991; EC 3.1.22.-]
  HERC2 (123860966): E3 ubiquitin-protein ligase HERC2 [K10595; EC 2.3.2.26]
  BARD1 (123838888): BRCA1-associated RING domain protein 1 [K10683]
  UBE2V1 (123851889): ubiquitin-conjugating enzyme E2 variant [K10704]
  UBE2V2 (123859086): ubiquitin-conjugating enzyme E2 variant [K10704]
  123862163: ubiquitin-conjugating enzyme E2 variant [K10704]
  DNA2 (123846485): DNA replication ATP-dependent helicase/nuclease Dna2 [K10742; EC 5.6.2.3, 3.1.-.-]
  RAD51B (123862204): RAD51-like protein 1 [K10869]
  RAD51D (123854259): RAD51-like protein 3 [K10871]
  RAD54B (123858886): DNA repair and recombination protein RAD54B [K10877; EC 5.6.2.-]
  XRCC2 (123835148): DNA-repair protein XRCC2 [K10879]
  XRCC3 (123861955): DNA-repair protein XRCC3 [K10880]
  SEM1 (123835545): 26 proteasome complex subunit DSS1 [K10881]
  123836445: 26 proteasome complex subunit DSS1 [K10881]
  RECQL5 (123853764): ATP-dependent DNA helicase Q5 [K10902; EC 5.6.2.4]
  HUS1 (123835754): HUS1 checkpoint protein [K10903]
  RMI1 (123849597): RecQ-mediated genome instability protein 1 [K10990]
  RAD9A (123856901): cell cycle checkpoint control protein RAD9A [K10994; EC 3.1.11.2]
  135365676: histone H2A type 1-E [K11251]
  PDS5B (123839192): sister chromatid cohesion protein PDS5 [K11267]
  PDS5A (123848627): sister chromatid cohesion protein PDS5 [K11267]
  BRCC3 (123851137): BRCA1/BRCA2-containing complex subunit 3 [K11864; EC 3.4.19.-]
  PIF1 (123862315): ATP-dependent DNA helicase PIF1 [K15255; EC 5.6.2.3]
  GEN1 (123850839): holliday junction resolvase GEN1/YEN1 [K15338; EC 3.1.-.-]
  RMI2 (123840886): RecQ-mediated genome instability protein 2 [K15365]
  PIAS4 (123834238): E3 SUMO-protein ligase PIAS4 [K16065; EC 2.3.2.27]
  ABRAXAS1 (123848439): BRCA1-A complex subunit Abraxas [K20774]
  UIMC1 (123861427): BRCA1-A complex subunit RAP80 [K20775]
  MDC1 (123837539): mediator of DNA damage checkpoint protein 1 [K20780]
  TP53BP1 (123861283): tumor suppressor p53-binding protein 1 [K20915]
  NSMCE2 (123858727): E3 SUMO-protein ligase NSE2 [K22756; EC 2.3.2.-]
  SMC5 (123849546): structural maintenance of chromosomes protein 5 [K22803]
  NSMCE3 (123860948): non-structural maintenance of chromosomes element 3 [K22823]

This pathway is Homologous recombination - Mirounga angustirostris (Northern elephant seal).
KEGG pathway mano03440
Class: Genetic Information Processing > Replication and repair
